Pathway: Glycine, serine and threonine metabolism - Polymorphum gilvum
KEGG pathway pgv00260
Organism: Polymorphum gilvum (Prokaryotes > Bacteria > Alphaproteobacteria > Polymorphum)
Genes are placed on KEGG's reference pathway by orthology. The organism may not use every step.
Class: Metabolism > Amino acid metabolism

Serine is derived from 3-phospho-D-glycerate, an intermediate of glycolysis, and glycine is derived from serine. Threonine is an essential amino acid, which animals cannot synthesize. In bacteria and plants, threonine is derived from aspartate.

[Threonine biosynthesis, aspartate => homoserine => threonine (module M00018, complete in this genome)]
1. L-Aspartate => 4-Phospho-L-aspartate. ATP + L-Aspartate <=> ADP + 4-Phospho-L-aspartate (R00480, EC 2.7.2.4). Catalysed by aspartate kinase: SL003B_0473.
2. 4-Phospho-L-aspartate => L-Aspartate 4-semialdehyde. L-Aspartate 4-semialdehyde + Orthophosphate + NADP+ <=> 4-Phospho-L-aspartate + NADPH + H+ (R02291, EC 1.2.1.11). Catalysed by aspartate-semialdehyde dehydrogenase: asd (SL003B_0363).
3. L-Aspartate 4-semialdehyde <=> L-Homoserine. L-Homoserine + NAD+ <=> L-Aspartate 4-semialdehyde + NADH + H+ (R01773, EC 1.1.1.3). Catalysed by homoserine dehydrogenase: SL003B_2659. Alternatively: L-Homoserine + NADP+ <=> L-Aspartate 4-semialdehyde + NADPH + H+ (R01775, EC 1.1.1.3). Catalysed by homoserine dehydrogenase: SL003B_2659.
4. L-Homoserine => O-Phospho-L-homoserine. ATP + L-Homoserine <=> ADP + O-Phospho-L-homoserine (R01771, EC 2.7.1.39). Catalysed by homoserine kinase type II: SL003B_3382.
5. O-Phospho-L-homoserine => L-Threonine. O-Phospho-L-homoserine + H2O <=> L-Threonine + Orthophosphate (R01466, EC 4.2.3.1). Catalysed by threonine synthase: thrC (SL003B_3388).

[Serine biosynthesis, glycerate-3P => serine (module M00020, complete in this genome)]
1. 3-Phospho-D-glycerate <=> 3-Phosphonooxypyruvate. 3-Phospho-D-glycerate + NAD+ <=> 3-Phosphonooxypyruvate + NADH + H+ (R01513, EC 1.1.1.95). Catalysed by D-3-phosphoglycerate dehydrogenase / 2-oxoglutarate reductase: SL003B_0545, SL003B_0932, SL003B_1403.
2. 3-Phosphonooxypyruvate <=> O-Phospho-L-serine. O-Phospho-L-serine + 2-Oxoglutarate <=> 3-Phosphonooxypyruvate + L-Glutamate (R04173, EC 2.6.1.52). Catalysed by phosphoserine aminotransferase: SL003B_0931.
3. O-Phospho-L-serine => L-Serine. O-Phospho-L-serine + H2O <=> L-Serine + Orthophosphate (R00582, EC 3.1.3.3). Catalysed by phosphoserine phosphatase: SL003B_1386.

[Betaine biosynthesis, choline => betaine (module M00555, complete in this genome)]
1. Choline => Betaine aldehyde. Choline + Acceptor <=> Betaine aldehyde + Reduced acceptor (R01025, EC 1.1.99.1). Catalysed by choline dehydrogenase: SL003B_3570.
2. Betaine aldehyde => Betaine. Betaine aldehyde + NAD+ + H2O <=> Betaine + NADH + 2 H+ (R02565, EC 1.2.1.8). Catalysed by betaine-aldehyde dehydrogenase: SL003B_3571, betB (SL003B_1116). Alternatively: Betaine aldehyde + NADP+ + H2O <=> Betaine + NADPH + 2 H+ (R02566, EC 1.2.1.8). Catalysed by betaine-aldehyde dehydrogenase: SL003B_3571, betB.

[Glycine cleavage system (module M00621, complete in this genome)]
1. Glycine + Lipoylprotein <=> [Protein]-S8-aminomethyldihydrolipoyllysine + CO2 (R03425, EC 1.4.4.2). Catalysed by glycine cleavage system P protein (glycine dehydrogenase) subunit 1: SL003B_3376; glycine cleavage system P protein (glycine dehydrogenase) subunit 2: SL003B_3375.
2. [Protein]-S8-aminomethyldihydrolipoyllysine + Tetrahydrofolate <=> Dihydrolipoylprotein + 5,10-Methylenetetrahydrofolate + Ammonia (R04125, EC 2.1.2.10). Catalysed by glycine cleavage system T protein (aminomethyltransferase): SL003B_3379.
3. Dihydrolipoylprotein => Lipoylprotein. Dihydrolipoylprotein + NAD+ <=> Lipoylprotein + NADH + H+ (R03815, EC 1.8.1.4). Catalysed by dihydrolipoyl dehydrogenase: SL003B_4229, SL003B_2318.
4. From the substrate of step 2: Glycine + Tetrahydrofolate => Ammonia + 5,10-Methylenetetrahydrofolate. Glycine + Tetrahydrofolate + NAD+ <=> 5,10-Methylenetetrahydrofolate + Ammonia + CO2 + NADH + H+ (R01221, EC 1.4.1.27). Catalysed by glycine cleavage system P protein (glycine dehydrogenase) subunit 1: SL003B_3376; glycine cleavage system P protein (glycine dehydrogenase) subunit 2: SL003B_3375; dihydrolipoyl dehydrogenase: SL003B_4229, SL003B_2318; glycine cleavage system T protein (aminomethyltransferase): SL003B_3379; glycine cleavage system H protein: gcvH (SL003B_3378).

[Betaine degradation, bacteria, betaine => pyruvate (module M00975, partly present)]
1. Betaine => N,N-Dimethylglycine. Reaction R13016. No gene is listed for this step.
2. N,N-Dimethylglycine => Sarcosine. N,N-Dimethylglycine + Tetrahydrofolate + Electron-transferring flavoprotein <=> Sarcosine + 5,10-Methylenetetrahydrofolate + Reduced electron-transferring flavoprotein (R01565, EC 1.5.8.4). Catalysed by dimethylglycine dehydrogenase: SL003B_2784.
3. Sarcosine => Glycine. Sarcosine + H2O + Oxygen <=> Glycine + Formaldehyde + Hydrogen peroxide (R00610, EC 1.5.3.1). Catalysed by sarcosine oxidase, subunit alpha: SL003B_1950; sarcosine oxidase, subunit beta: SL003B_1952; sarcosine oxidase, subunit delta: SL003B_1951; sarcosine oxidase, subunit gamma: SL003B_1949. Alternatively: Sarcosine + Tetrahydrofolate + Oxygen <=> Glycine + 5,10-Methylenetetrahydrofolate + Hydrogen peroxide (R12967, EC 1.5.3.24). Catalysed by sarcosine oxidase, subunit alpha: SL003B_1950; sarcosine oxidase, subunit beta: SL003B_1952; sarcosine oxidase, subunit delta: SL003B_1951; sarcosine oxidase, subunit gamma: SL003B_1949.
4. Glycine <=> L-Serine. 5,10-Methylenetetrahydrofolate + Glycine + H2O <=> Tetrahydrofolate + L-Serine (R00945, EC 2.1.2.1). Catalysed by glycine hydroxymethyltransferase: glyA-3 (SL003B_0170), glyA (SL003B_1916).
5. L-Serine => Pyruvate. L-Serine <=> Pyruvate + Ammonia (R00220, EC 4.3.1.17, 4.3.1.19). Catalysed by L-serine dehydratase: SL003B_3586; threonine dehydratase: SL003B_3513, SL003B_1487, SL003B_1907.

[Ectoine degradation, ectoine => aspartate (module M00919, partly present)]
1. Ectoine => N(alpha)-Acetyl-L-2,4-diaminobutyrate. Ectoine + H2O <=> N(alpha)-Acetyl-L-2,4-diaminobutyrate (R09800, EC 3.5.4.44). Catalysed by ectoine hydrolase: SL003B_2647.
2. N(alpha)-Acetyl-L-2,4-diaminobutyrate => L-2,4-Diaminobutanoate. Reaction R09801. No gene is listed for this step.
3. L-2,4-Diaminobutanoate => L-Aspartate 4-semialdehyde. L-Glutamate + L-Aspartate 4-semialdehyde <=> 2-Oxoglutarate + L-2,4-Diaminobutanoate (R06977, EC 2.6.1.76). Catalysed by L-2,4-diaminobutyrate transaminase: SL003B_2646.
4. L-Aspartate 4-semialdehyde => L-Aspartate. Reaction R09805. No gene is listed for this step.

[Further reactions]
* 5-Hydroxyectoine <=> (2S,3S)-2-Acetamido-3-hydroxy-4-aminobutyrate. 5-Hydroxyectoine + H2O <=> (2S,3S)-2-Acetamido-3-hydroxy-4-aminobutyrate (R13638, EC 3.5.4.44). Catalysed by ectoine hydrolase: SL003B_2647.
* L-Threonine <=> Glycine. L-Threonine <=> Glycine + Acetaldehyde (R00751, EC 4.1.2.48). Catalysed by threonine aldolase: SL003B_0853.
* Glycine <=> Glyoxylate. Glycine + 2-Oxoglutarate <=> Glyoxylate + L-Glutamate (R00372, EC 2.6.1.44). Catalysed by alanine-glyoxylate transaminase / serine-glyoxylate transaminase / serine-pyruvate transaminase: SL003B_4273.
* Creatine => Sarcosine. Creatine + H2O <=> Sarcosine + Urea (R01566, EC 3.5.3.3). Catalysed by creatinase: SL003B_2641.
* Glycine => 5-Aminolevulinate. Succinyl-CoA + Glycine <=> 5-Aminolevulinate + CoA + CO2 (R00830, EC 2.3.1.37). Catalysed by 5-aminolevulinate synthase: hemA (SL003B_2021).
* Glycine <=> L-Allothreonine. L-Allothreonine <=> Glycine + Acetaldehyde (R06171, EC 4.1.2.48). Catalysed by threonine aldolase: SL003B_0853.
* L-Threonine => 2-Oxobutanoate. L-Threonine <=> 2-Oxobutanoate + Ammonia (R00996, EC 4.3.1.19). Catalysed by threonine dehydratase: SL003B_3513, SL003B_1487, SL003B_1907.
* L-Serine <=> Hydroxypyruvate. L-Serine + Pyruvate <=> Hydroxypyruvate + L-Alanine (R00585, EC 2.6.1.51). Catalysed by alanine-glyoxylate transaminase / serine-glyoxylate transaminase / serine-pyruvate transaminase: SL003B_4273.
* L-Serine <=> Glycine. L-Serine + Glyoxylate <=> Hydroxypyruvate + Glycine (R00588, EC 2.6.1.45). Catalysed by alanine-glyoxylate transaminase / serine-glyoxylate transaminase / serine-pyruvate transaminase: SL003B_4273.
* L-Serine => Phosphatidylserine. CDP-diacylglycerol + L-Serine <=> CMP + Phosphatidylserine (R01800, EC 2.7.8.8). Catalysed by CDP-diacylglycerol---serine O-phosphatidyltransferase: SL003B_2729.
* L-Serine => L-Tryptophan. L-Serine + Indoleglycerol phosphate <=> L-Tryptophan + D-Glyceraldehyde 3-phosphate + H2O (R02722, EC 4.2.1.20). Catalysed by tryptophan synthase alpha chain: SL003B_0050; tryptophan synthase beta chain: trpB (SL003B_0052).
* D-Glycerate <=> Hydroxypyruvate. D-Glycerate + NAD+ <=> Hydroxypyruvate + NADH + H+ (R01388, EC 1.1.1.81). Catalysed by glyoxylate/hydroxypyruvate reductase: SL003B_0973.
* D-Glycerate <=> Hydroxypyruvate. D-Glycerate + NADP+ <=> Hydroxypyruvate + NADPH + H+ (R01392, EC 1.1.1.79, 1.1.1.81). Catalysed by glyoxylate/hydroxypyruvate reductase: SL003B_0973.
* D-Glycerate => 2-Phospho-D-glycerate. D-Glycerate + ATP <=> 2-Phospho-D-glycerate + ADP (R08572, EC 2.7.1.165). Catalysed by glycerate 2-kinase: Putative hydroxypyruvate reductase (SL003B_0865).
* 2-Phospho-D-glycerate <=> 3-Phospho-D-glycerate (R01518, EC 5.4.2.11). Catalysed by 2,3-bisphosphoglycerate-dependent phosphoglycerate mutase: SL003B_4296.

[Compounds on the reference map, across all species]
CO2; Ammonia; Pyruvate; Glycine; Glyoxylate; L-Aspartate; L-Serine; L-Tryptophan; L-Cysteine; Tetrahydrofolate; 2-Oxobutanoate; Choline; 5,10-Methylenetetrahydrofolate; Hydroxypyruvate; L-Threonine; 3-Phospho-D-glycerate; Sarcosine; D-Glycerate; L-Homoserine; Creatine; 5-Aminolevulinate; L-Aspartate 4-semialdehyde; Methylglyoxal; Betaine aldehyde; Guanidinoacetate; 2-Phospho-D-glycerate; Betaine; D-Serine; 1,3-Diaminopropane; O-Phospho-L-serine; N,N-Dimethylglycine; O-Phospho-L-homoserine; [Protein]-S8-aminomethyldihydrolipoyllysine; Aminoacetone; Lipoylprotein; L-Cystathionine; Phosphatidylserine; Dihydrolipoylprotein; 4-Phospho-L-aspartate; (R)-1-Aminopropan-2-ol; 3-Phosphonooxypyruvate; L-2,4-Diaminobutanoate; L-2-Amino-3-oxobutanoic acid; L-Allothreonine; Ectoine; N(gamma)-Acetyldiaminobutyrate; 5-Hydroxyectoine; N(alpha)-Acetyl-L-2,4-diaminobutyrate

[Modules complete in this genome]
* Serine biosynthesis, glycerate-3P => serine (M00020)
* Threonine biosynthesis, aspartate => homoserine => threonine (M00018)
* Betaine biosynthesis, choline => betaine (M00555)
* Glycine cleavage system (M00621)

[Related pathways]
* Glycolysis / Gluconeogenesis; Citrate cycle (TCA cycle); Purine metabolism; Alanine, aspartate and glutamate metabolism; Cysteine and methionine metabolism; Valine, leucine and isoleucine biosynthesis; Lysine biosynthesis; Arginine and proline metabolism; Cyanoamino acid metabolism; D-Amino acid metabolism; Glycerophospholipid metabolism; Pyruvate metabolism; Glyoxylate and dicarboxylate metabolism; Propanoate metabolism; Methane metabolism; Porphyrin metabolism; Sulfur metabolism
